beta-Alanine metabolism - Pedobacter endophyticus
KEGG pathway pex00410
Organism: Pedobacter endophyticus (Prokaryotes > Bacteria > Bacteroidota > Pedobacter)
Genes are placed on KEGG's reference pathway by orthology. The organism may not use every step.
Class: Metabolism > Metabolism of other amino acids

[Reactions]
* beta-Alanine <=> 3-Oxopropanoate. beta-Alanine + 2-Oxoglutarate <=> 3-Oxopropanoate + L-Glutamate (R00908, EC 2.6.1.19). Catalysed by 4-aminobutyrate aminotransferase / (S)-3-amino-2-methylpropionate transaminase / 5-aminovalerate transaminase: IZT61_22090.
* beta-Alanine => Pantothenate. ATP + (R)-Pantoate + beta-Alanine <=> AMP + Diphosphate + Pantothenate (R02473, EC 6.3.2.1). Catalysed by pantoate--beta-alanine ligase: IZT61_11580.
* L-Aspartate => beta-Alanine. L-Aspartate <=> beta-Alanine + CO2 (R00489, EC 4.1.1.11). Catalysed by aspartate 1-decarboxylase: IZT61_11575.
